Pathway: Fatty acid biosynthesis - Methylobacterium terrae
KEGG pathway mtea00061
Organism: Methylobacterium terrae (Prokaryotes > Bacteria > Alphaproteobacteria > Methylobacterium)
Derived from the reference map by orthology, which does not show that the pathway is active here.
Class: Metabolism > Lipid metabolism

## Fatty acid biosynthesis, elongation (module M00083, complete in this genome)
1. Acetyl-[acyl-carrier protein] + Malonyl-[acyl-carrier protein] => Acetoacetyl-[acp]. Acetyl-[acyl-carrier protein] + Malonyl-[acyl-carrier protein] <=> Acetoacetyl-[acp] + CO2 + Acyl-carrier protein (R04355, EC 2.3.1.179, 2.3.1.41). Catalysed by 3-oxoacyl-[acyl-carrier-protein] synthase I: DK419_03495, DK419_12820; 3-oxoacyl-[acyl-carrier-protein] synthase II: fabF (DK419_07900), DK419_12265, DK419_12270.
2. Acetoacetyl-[acp] <=> (3R)-3-Hydroxybutanoyl-[acyl-carrier protein]. (3R)-3-Hydroxybutanoyl-[acyl-carrier protein] + NADP+ <=> Acetoacetyl-[acp] + NADPH + H+ (R04533, EC 1.1.1.100). Catalysed by 3-oxoacyl-[acyl-carrier protein] reductase: fabG (DK419_07910), DK419_08685, DK419_12275, DK419_15335, DK419_22835.
3. (3R)-3-Hydroxybutanoyl-[acyl-carrier protein] <=> But-2-enoyl-[acyl-carrier protein]. (3R)-3-Hydroxybutanoyl-[acyl-carrier protein] <=> But-2-enoyl-[acyl-carrier protein] + H2O (R04428, EC 4.2.1.59). Catalysed by 3-hydroxyacyl-[acyl-carrier protein] dehydratase / trans-2-decenoyl-[acyl-carrier protein] isomerase: DK419_12825; 3-hydroxyacyl-[acyl-carrier-protein] dehydratase: DK419_12260, fabZ (DK419_22510).
4. But-2-enoyl-[acyl-carrier protein] <=> Butyryl-[acp]. Butyryl-[acp] + NAD+ <=> But-2-enoyl-[acyl-carrier protein] + NADH + H+ (R04429, EC 1.3.1.9). Catalysed by enoyl-[acyl-carrier protein] reductase I: DK419_04775, DK419_06905, DK419_12815. Alternatively: Butyryl-[acp] + NADP+ <=> But-2-enoyl-[acyl-carrier protein] + NADPH + H+ (R04430, EC 1.3.1.10). Catalysed by enoyl-[acyl-carrier protein] reductase I: DK419_04775, DK419_06905, DK419_12815.
5. Butyryl-[acp] + Malonyl-[acyl-carrier protein] => 3-Oxohexanoyl-[acp]. Butyryl-[acp] + Malonyl-[acyl-carrier protein] <=> 3-Oxohexanoyl-[acp] + CO2 + Acyl-carrier protein (R04952, EC 2.3.1.179, 2.3.1.41). Catalysed by 3-oxoacyl-[acyl-carrier-protein] synthase I: DK419_03495, DK419_12820; 3-oxoacyl-[acyl-carrier-protein] synthase II: fabF, DK419_12265, DK419_12270.
6. 3-Oxohexanoyl-[acp] <=> (3R)-3-Hydroxyhexanoyl-[acyl-carrier protein]. (3R)-3-Hydroxyhexanoyl-[acyl-carrier protein] + NADP+ <=> 3-Oxohexanoyl-[acp] + NADPH + H+ (R04953, EC 1.1.1.100). Catalysed by 3-oxoacyl-[acyl-carrier protein] reductase: fabG, DK419_08685, DK419_12275, DK419_15335, DK419_22835.
7. (3R)-3-Hydroxyhexanoyl-[acyl-carrier protein] <=> trans-Hex-2-enoyl-[acp]. (3R)-3-Hydroxyhexanoyl-[acyl-carrier protein] <=> trans-Hex-2-enoyl-[acp] + H2O (R04954, EC 4.2.1.59). Catalysed by 3-hydroxyacyl-[acyl-carrier protein] dehydratase / trans-2-decenoyl-[acyl-carrier protein] isomerase: DK419_12825; 3-hydroxyacyl-[acyl-carrier-protein] dehydratase: DK419_12260, fabZ.
8. trans-Hex-2-enoyl-[acp] <=> Hexanoyl-[acp]. Hexanoyl-[acp] + NAD+ <=> trans-Hex-2-enoyl-[acp] + NADH + H+ (R04955, EC 1.3.1.9). Catalysed by enoyl-[acyl-carrier protein] reductase I: DK419_04775, DK419_06905, DK419_12815. Alternatively: Hexanoyl-[acp] + NADP+ <=> trans-Hex-2-enoyl-[acp] + NADPH + H+ (R04956, EC 1.3.1.10). Catalysed by enoyl-[acyl-carrier protein] reductase I: DK419_04775, DK419_06905, DK419_12815.
9. Hexanoyl-[acp] + Malonyl-[acyl-carrier protein] => 3-Oxooctanoyl-[acp]. Hexanoyl-[acp] + Malonyl-[acyl-carrier protein] <=> 3-Oxooctanoyl-[acp] + CO2 + Acyl-carrier protein (R04957, EC 2.3.1.179, 2.3.1.41). Catalysed by 3-oxoacyl-[acyl-carrier-protein] synthase I: DK419_03495, DK419_12820; 3-oxoacyl-[acyl-carrier-protein] synthase II: fabF, DK419_12265, DK419_12270.
10. 3-Oxooctanoyl-[acp] <=> (3R)-3-Hydroxyoctanoyl-[acyl-carrier protein]. (3R)-3-Hydroxyoctanoyl-[acyl-carrier protein] + NADP+ <=> 3-Oxooctanoyl-[acp] + NADPH + H+ (R04536, EC 1.1.1.100). Catalysed by 3-oxoacyl-[acyl-carrier protein] reductase: fabG, DK419_08685, DK419_12275, DK419_15335, DK419_22835.
11. (3R)-3-Hydroxyoctanoyl-[acyl-carrier protein] <=> trans-Oct-2-enoyl-[acp]. (3R)-3-Hydroxyoctanoyl-[acyl-carrier protein] <=> trans-Oct-2-enoyl-[acp] + H2O (R04537, EC 4.2.1.59). Catalysed by 3-hydroxyacyl-[acyl-carrier protein] dehydratase / trans-2-decenoyl-[acyl-carrier protein] isomerase: DK419_12825; 3-hydroxyacyl-[acyl-carrier-protein] dehydratase: DK419_12260, fabZ.
12. trans-Oct-2-enoyl-[acp] <=> Octanoyl-[acp]. Octanoyl-[acp] + NAD+ <=> trans-Oct-2-enoyl-[acp] + NADH + H+ (R04958, EC 1.3.1.9). Catalysed by enoyl-[acyl-carrier protein] reductase I: DK419_04775, DK419_06905, DK419_12815. Alternatively: Octanoyl-[acp] + NADP+ <=> trans-Oct-2-enoyl-[acp] + NADPH + H+ (R04959, EC 1.3.1.10). Catalysed by enoyl-[acyl-carrier protein] reductase I: DK419_04775, DK419_06905, DK419_12815.
13. Octanoyl-[acp] + Malonyl-[acyl-carrier protein] => 3-Oxodecanoyl-[acp]. Octanoyl-[acp] + Malonyl-[acyl-carrier protein] <=> 3-Oxodecanoyl-[acp] + CO2 + Acyl-carrier protein (R04960, EC 2.3.1.179, 2.3.1.41). Catalysed by 3-oxoacyl-[acyl-carrier-protein] synthase I: DK419_03495, DK419_12820; 3-oxoacyl-[acyl-carrier-protein] synthase II: fabF, DK419_12265, DK419_12270.
14. 3-Oxodecanoyl-[acp] <=> (3R)-3-Hydroxydecanoyl-[acyl-carrier protein]. (3R)-3-Hydroxydecanoyl-[acyl-carrier protein] + NADP+ <=> 3-Oxodecanoyl-[acp] + NADPH (R04534, EC 1.1.1.100). Catalysed by 3-oxoacyl-[acyl-carrier protein] reductase: fabG, DK419_08685, DK419_12275, DK419_15335, DK419_22835.
15. (3R)-3-Hydroxydecanoyl-[acyl-carrier protein] <=> trans-Dec-2-enoyl-[acp]. (3R)-3-Hydroxydecanoyl-[acyl-carrier protein] <=> trans-Dec-2-enoyl-[acp] + H2O (R04535, EC 4.2.1.59). Catalysed by 3-hydroxyacyl-[acyl-carrier protein] dehydratase / trans-2-decenoyl-[acyl-carrier protein] isomerase: DK419_12825; 3-hydroxyacyl-[acyl-carrier-protein] dehydratase: DK419_12260, fabZ.
16. trans-Dec-2-enoyl-[acp] <=> Decanoyl-[acp]. Decanoyl-[acp] + NAD+ <=> trans-Dec-2-enoyl-[acp] + NADH + H+ (R04961, EC 1.3.1.9). Catalysed by enoyl-[acyl-carrier protein] reductase I: DK419_04775, DK419_06905, DK419_12815. Alternatively: Decanoyl-[acp] + NADP+ <=> trans-Dec-2-enoyl-[acp] + NADPH + H+ (R04962, EC 1.3.1.10). Catalysed by enoyl-[acyl-carrier protein] reductase I: DK419_04775, DK419_06905, DK419_12815.
17. Decanoyl-[acp] + Malonyl-[acyl-carrier protein] => 3-Oxododecanoyl-[acp]. Decanoyl-[acp] + Malonyl-[acyl-carrier protein] <=> 3-Oxododecanoyl-[acp] + CO2 + Acyl-carrier protein (R04963, EC 2.3.1.179, 2.3.1.41). Catalysed by 3-oxoacyl-[acyl-carrier-protein] synthase I: DK419_03495, DK419_12820; 3-oxoacyl-[acyl-carrier-protein] synthase II: fabF, DK419_12265, DK419_12270.
18. 3-Oxododecanoyl-[acp] <=> (3R)-3-Hydroxydodecanoyl-[acyl-carrier protein]. (3R)-3-Hydroxydodecanoyl-[acyl-carrier protein] + NADP+ <=> 3-Oxododecanoyl-[acp] + NADPH + H+ (R04964, EC 1.1.1.100). Catalysed by 3-oxoacyl-[acyl-carrier protein] reductase: fabG, DK419_08685, DK419_12275, DK419_15335, DK419_22835.
19. (3R)-3-Hydroxydodecanoyl-[acyl-carrier protein] <=> trans-Dodec-2-enoyl-[acp]. (3R)-3-Hydroxydodecanoyl-[acyl-carrier protein] <=> trans-Dodec-2-enoyl-[acp] + H2O (R04965, EC 4.2.1.59). Catalysed by 3-hydroxyacyl-[acyl-carrier protein] dehydratase / trans-2-decenoyl-[acyl-carrier protein] isomerase: DK419_12825; 3-hydroxyacyl-[acyl-carrier-protein] dehydratase: DK419_12260, fabZ.
20. trans-Dodec-2-enoyl-[acp] <=> Dodecanoyl-[acyl-carrier protein]. Dodecanoyl-[acyl-carrier protein] + NAD+ <=> trans-Dodec-2-enoyl-[acp] + NADH + H+ (R04724, EC 1.3.1.9). Catalysed by enoyl-[acyl-carrier protein] reductase I: DK419_04775, DK419_06905, DK419_12815. Alternatively: Dodecanoyl-[acyl-carrier protein] + NADP+ <=> trans-Dodec-2-enoyl-[acp] + NADPH + H+ (R04725, EC 1.3.1.10). Catalysed by enoyl-[acyl-carrier protein] reductase I: DK419_04775, DK419_06905, DK419_12815.
21. Dodecanoyl-[acyl-carrier protein] + Malonyl-[acyl-carrier protein] => 3-Oxotetradecanoyl-[acp]. Dodecanoyl-[acyl-carrier protein] + Malonyl-[acyl-carrier protein] <=> 3-Oxotetradecanoyl-[acp] + CO2 + Acyl-carrier protein (R04726, EC 2.3.1.179, 2.3.1.41). Catalysed by 3-oxoacyl-[acyl-carrier-protein] synthase I: DK419_03495, DK419_12820; 3-oxoacyl-[acyl-carrier-protein] synthase II: fabF, DK419_12265, DK419_12270.
22. 3-Oxotetradecanoyl-[acp] <=> (3R)-3-Hydroxytetradecanoyl-[acyl-carrier protein]. (3R)-3-Hydroxytetradecanoyl-[acyl-carrier protein] + NADP+ <=> 3-Oxotetradecanoyl-[acp] + NADPH + H+ (R04566, EC 1.1.1.100). Catalysed by 3-oxoacyl-[acyl-carrier protein] reductase: fabG, DK419_08685, DK419_12275, DK419_15335, DK419_22835.
23. (3R)-3-Hydroxytetradecanoyl-[acyl-carrier protein] <=> trans-Tetradec-2-enoyl-[acp]. (3R)-3-Hydroxytetradecanoyl-[acyl-carrier protein] <=> trans-Tetradec-2-enoyl-[acp] + H2O (R04568, EC 4.2.1.59). Catalysed by 3-hydroxyacyl-[acyl-carrier protein] dehydratase / trans-2-decenoyl-[acyl-carrier protein] isomerase: DK419_12825; 3-hydroxyacyl-[acyl-carrier-protein] dehydratase: DK419_12260, fabZ.
24. trans-Tetradec-2-enoyl-[acp] <=> Tetradecanoyl-[acp]. Tetradecanoyl-[acp] + NAD+ <=> trans-Tetradec-2-enoyl-[acp] + NADH + H+ (R04966, EC 1.3.1.9). Catalysed by enoyl-[acyl-carrier protein] reductase I: DK419_04775, DK419_06905, DK419_12815. Alternatively: Tetradecanoyl-[acp] + NADP+ <=> trans-Tetradec-2-enoyl-[acp] + NADPH + H+ (R04967, EC 1.3.1.10). Catalysed by enoyl-[acyl-carrier protein] reductase I: DK419_04775, DK419_06905, DK419_12815.
25. Tetradecanoyl-[acp] + Malonyl-[acyl-carrier protein] => 3-Oxohexadecanoyl-[acp]. Tetradecanoyl-[acp] + Malonyl-[acyl-carrier protein] <=> 3-Oxohexadecanoyl-[acp] + CO2 + Acyl-carrier protein (R04968, EC 2.3.1.179, 2.3.1.41). Catalysed by 3-oxoacyl-[acyl-carrier-protein] synthase I: DK419_03495, DK419_12820; 3-oxoacyl-[acyl-carrier-protein] synthase II: fabF, DK419_12265, DK419_12270.
26. 3-Oxohexadecanoyl-[acp] <=> (3R)-3-Hydroxypalmitoyl-[acyl-carrier protein]. (3R)-3-Hydroxypalmitoyl-[acyl-carrier protein] + NADP+ <=> 3-Oxohexadecanoyl-[acp] + NADPH + H+ (R04543, EC 1.1.1.100). Catalysed by 3-oxoacyl-[acyl-carrier protein] reductase: fabG, DK419_08685, DK419_12275, DK419_15335, DK419_22835.
27. (3R)-3-Hydroxypalmitoyl-[acyl-carrier protein] <=> trans-Hexadec-2-enoyl-[acp]. (3R)-3-Hydroxypalmitoyl-[acyl-carrier protein] <=> trans-Hexadec-2-enoyl-[acp] + H2O (R04544, EC 4.2.1.59). Catalysed by 3-hydroxyacyl-[acyl-carrier protein] dehydratase / trans-2-decenoyl-[acyl-carrier protein] isomerase: DK419_12825; 3-hydroxyacyl-[acyl-carrier-protein] dehydratase: DK419_12260, fabZ.
28. trans-Hexadec-2-enoyl-[acp] <=> Hexadecanoyl-[acp]. Hexadecanoyl-[acp] + NAD+ <=> trans-Hexadec-2-enoyl-[acp] + NADH + H+ (R04969, EC 1.3.1.9). Catalysed by enoyl-[acyl-carrier protein] reductase I: DK419_04775, DK419_06905, DK419_12815. Alternatively: Hexadecanoyl-[acp] + NADP+ <=> trans-Hexadec-2-enoyl-[acp] + NADPH + H+ (R04970, EC 1.3.1.10). Catalysed by enoyl-[acyl-carrier protein] reductase I: DK419_04775, DK419_06905, DK419_12815.

## Fatty acid biosynthesis, initiation (module M00082, complete in this genome)
1. Acetyl-CoA <=> Malonyl-CoA. ATP + Acetyl-CoA + HCO3- <=> ADP + Orthophosphate + Malonyl-CoA (R00742, EC 6.4.1.2). Catalysed by acetyl-CoA carboxylase, biotin carboxylase subunit: accC (DK419_18600); acetyl-CoA carboxylase carboxyl transferase subunit alpha: DK419_22810; acetyl-CoA carboxylase carboxyl transferase subunit beta: DK419_27600; acetyl-CoA carboxylase biotin carboxyl carrier protein: accB (DK419_18595).
2. Malonyl-CoA => Malonyl-[acyl-carrier protein]. Malonyl-CoA + Acyl-carrier protein <=> CoA + Malonyl-[acyl-carrier protein] (R01626, EC 2.3.1.39). Catalysed by [acyl-carrier-protein] S-malonyltransferase: fabD (DK419_07915).
3. From the substrate of step 1: Acetyl-CoA => Acetyl-[acyl-carrier protein]. Reaction R01624. No gene is listed for this step.
4. Acetyl-[acyl-carrier protein] + Malonyl-[acyl-carrier protein] => Acetoacetyl-[acp]. Reaction R04355 (DK419_03495, DK419_12820, fabF, DK419_12265, DK419_12270), as in step 1 of module M00083.
- Alternative to steps 3-4: Acetyl-CoA + Malonyl-[acyl-carrier protein] => Acetoacetyl-[acp]. Acetyl-CoA + Malonyl-[acyl-carrier protein] <=> Acetoacetyl-[acp] + CoA + CO2 (R10707, EC 2.3.1.180). Catalysed by 3-oxoacyl-[acyl-carrier-protein] synthase III: DK419_16960.

## Further reactions
- Hexadecanoic acid => Palmitoyl-CoA. ATP + Hexadecanoic acid + CoA <=> AMP + Palmitoyl-CoA + Diphosphate (R01280, EC 6.2.1.3). Catalysed by long-chain-fatty-acid---CoA ligase: DK419_19695, DK419_23025.
- Acyl-[acyl-carrier protein] + Malonyl-[acyl-carrier protein] => 3-Oxoacyl-[acyl-carrier protein]. Acyl-[acyl-carrier protein] + Malonyl-[acyl-carrier protein] <=> 3-Oxoacyl-[acyl-carrier protein] + CO2 + Acyl-carrier protein (R02768, EC 2.3.1.179, 2.3.1.41). Catalysed by 3-oxoacyl-[acyl-carrier-protein] synthase I: DK419_03495, DK419_12820; 3-oxoacyl-[acyl-carrier-protein] synthase II: fabF, DK419_12265, DK419_12270.
- 3-Oxoacyl-[acyl-carrier protein] <=> (3R)-3-Hydroxyacyl-[acyl-carrier protein]. (3R)-3-Hydroxyacyl-[acyl-carrier protein] + NADP+ <=> 3-Oxoacyl-[acyl-carrier protein] + NADPH + H+ (R02767, EC 1.1.1.100). Catalysed by 3-oxoacyl-[acyl-carrier protein] reductase: fabG, DK419_08685, DK419_12275, DK419_15335, DK419_22835.
- (3R)-3-Hydroxyacyl-[acyl-carrier protein] <=> trans-2,3-Dehydroacyl-[acyl-carrier protein]. (3R)-3-Hydroxyacyl-[acyl-carrier protein] <=> trans-2,3-Dehydroacyl-[acyl-carrier protein] + H2O (R10208, EC 4.2.1.59). Catalysed by 3-hydroxyacyl-[acyl-carrier protein] dehydratase / trans-2-decenoyl-[acyl-carrier protein] isomerase: DK419_12825; 3-hydroxyacyl-[acyl-carrier-protein] dehydratase: DK419_12260, fabZ.
- trans-2,3-Dehydroacyl-[acyl-carrier protein] <=> Acyl-[acyl-carrier protein]. Acyl-[acyl-carrier protein] + NAD+ <=> trans-2,3-Dehydroacyl-[acyl-carrier protein] + NADH + H+ (R01403, EC 1.3.1.9). Catalysed by enoyl-[acyl-carrier protein] reductase I: DK419_04775, DK419_06905, DK419_12815.
- trans-2,3-Dehydroacyl-[acyl-carrier protein] <=> Acyl-[acyl-carrier protein]. Acyl-[acyl-carrier protein] + NADP+ <=> trans-2,3-Dehydroacyl-[acyl-carrier protein] + NADPH + H+ (R01404, EC 1.3.1.10). Catalysed by enoyl-[acyl-carrier protein] reductase I: DK419_04775, DK419_06905, DK419_12815.
- Hexadecanoyl-[acp] + Malonyl-[acyl-carrier protein] => 3-Oxostearoyl-[acp]. Hexadecanoyl-[acp] + Malonyl-[acyl-carrier protein] <=> 3-Oxostearoyl-[acp] + Acyl-carrier protein + CO2 (R07762, EC 2.3.1.179, 2.3.1.41). Catalysed by 3-oxoacyl-[acyl-carrier-protein] synthase I: DK419_03495, DK419_12820; 3-oxoacyl-[acyl-carrier-protein] synthase II: fabF, DK419_12265, DK419_12270.
- 3-Oxostearoyl-[acp] <=> (3R)-3-Hydroxyoctadecanoyl-[acyl-carrier protein]. 3-Oxostearoyl-[acp] + NADPH + H+ <=> (3R)-3-Hydroxyoctadecanoyl-[acyl-carrier protein] + NADP+ (R07763, EC 1.1.1.100). Catalysed by 3-oxoacyl-[acyl-carrier protein] reductase: fabG, DK419_08685, DK419_12275, DK419_15335, DK419_22835.
- (3R)-3-Hydroxyoctadecanoyl-[acyl-carrier protein] <=> (2E)-Octadecenoyl-[acp]. (3R)-3-Hydroxyoctadecanoyl-[acyl-carrier protein] <=> (2E)-Octadecenoyl-[acp] + H2O (R07764, EC 2.3.1.-, 4.2.1.-). Catalysed by 3-hydroxyacyl-[acyl-carrier-protein] dehydratase: DK419_12260, fabZ.
- (2E)-Octadecenoyl-[acp] <=> Octadecanoyl-[acyl-carrier protein]. (2E)-Octadecenoyl-[acp] + NADH + H+ <=> Octadecanoyl-[acyl-carrier protein] + NAD+ (R07765, EC 1.3.1.9). Catalysed by enoyl-[acyl-carrier protein] reductase I: DK419_04775, DK419_06905, DK419_12815.
- trans-Dec-2-enoyl-[acp] <=> cis-Dec-3-enoyl-[acp] (R07639, EC 5.3.3.14). Catalysed by 3-hydroxyacyl-[acyl-carrier protein] dehydratase / trans-2-decenoyl-[acyl-carrier protein] isomerase: DK419_12825.
- Long-chain fatty acid => Long-chain acyl-CoA. ATP + Long-chain fatty acid + CoA <=> AMP + Diphosphate + Long-chain acyl-CoA (R00390, EC 6.2.1.3). Catalysed by long-chain-fatty-acid---CoA ligase: DK419_19695, DK419_23025.

## Other genes on the map
- DK419_07905: acyl carrier protein [K02078]
- DK419_12325: acyl carrier protein [K02078]

## Compounds on the reference map, across all species
Acetyl-CoA; Malonyl-CoA; Palmitoyl-CoA; Acyl-[acyl-carrier protein]; Acyl-carrier protein; Hexadecanoic acid; Malonate; Long-chain fatty acid; 3-Oxoacyl-[acyl-carrier protein]; trans-2,3-Dehydroacyl-[acyl-carrier protein]; (9Z)-Octadecenoic acid; Oleoyl-[acyl-carrier protein]; Malonyl-[acyl-carrier protein]; (3R)-3-Hydroxyacyl-[acyl-carrier protein]; Octadecanoic acid; Decanoic acid; Dodecanoic acid; Long-chain acyl-CoA; Acetyl-[acyl-carrier protein]; Octadecanoyl-[acyl-carrier protein]; cis-Dec-3-enoyl-[acp]; But-2-enoyl-[acyl-carrier protein]; (3R)-3-Hydroxybutanoyl-[acyl-carrier protein]; (3R)-3-Hydroxydecanoyl-[acyl-carrier protein]; (3R)-3-Hydroxyoctanoyl-[acyl-carrier protein]; (3R)-3-Hydroxypalmitoyl-[acyl-carrier protein]; (3R)-3-Hydroxytetradecanoyl-[acyl-carrier protein]; Dodecanoyl-[acyl-carrier protein]; Acetoacetyl-[acp]; Butyryl-[acp]; 3-Oxohexanoyl-[acp]; (3R)-3-Hydroxyhexanoyl-[acyl-carrier protein]; trans-Hex-2-enoyl-[acp]; Hexanoyl-[acp]; 3-Oxooctanoyl-[acp]; trans-Oct-2-enoyl-[acp]; Octanoyl-[acp]; 3-Oxodecanoyl-[acp]; trans-Dec-2-enoyl-[acp]; Decanoyl-[acp]; 3-Oxododecanoyl-[acp]; (3R)-3-Hydroxydodecanoyl-[acyl-carrier protein]; trans-Dodec-2-enoyl-[acp]; 3-Oxotetradecanoyl-[acp]; trans-Tetradec-2-enoyl-[acp]; Tetradecanoyl-[acp]; 3-Oxohexadecanoyl-[acp]; trans-Hexadec-2-enoyl-[acp]; Hexadecanoyl-[acp]; Octanoic acid; Tetradecanoic acid; (9Z)-Hexadecenoic acid; 3-Oxostearoyl-[acp]; (3R)-3-Hydroxyoctadecanoyl-[acyl-carrier protein]; (2E)-Octadecenoyl-[acp]; Hexadecenoyl-[acyl-carrier protein]; Long-chain acyl-[acyl-carrier protein]; n-7 Unsaturated acyl-[acyl-carrier protein]

## Modules complete in this genome
- beta-Oxidation, acyl-CoA synthesis (M00086)
- Fatty acid biosynthesis, initiation (M00082)
- Fatty acid biosynthesis, elongation (M00083)

## Related pathways
- Citrate cycle (TCA cycle); Fatty acid degradation; beta-Alanine metabolism; Glycerolipid metabolism; Glycerophospholipid metabolism; Pyruvate metabolism; Lipoic acid metabolism
